Pathway: Phosphotransferase system (PTS) - Lentibacter algarum
KEGG pathway lalg02060
Organism: Lentibacter algarum (Prokaryotes > Bacteria > Alphaproteobacteria > Lentibacter)
Genes are placed on KEGG's reference pathway by orthology. The organism may not use every step.
Class: Environmental Information Processing > Membrane transport

The phosphoenolpyruvate (PEP)-dependent phosphotransferase system (PTS) is a major mechanism used by bacteria for uptake of carbohydrates, particularly hexoses, hexitols, and disaccharides, where the source of energy is from PEP. The PTS consists of two general components, enzyme I (EI) and histidine phosphocarrier protein (HPr), and of membrane-bound sugar specific permeases (enzymes II). Each enzyme II (EII) complex consists of one or two hydrophobic integral membrane domains (domains C and D) and two hydrophilic domains (domains A and B). EII complexes may exist as distinct proteins or as a single multidomain protein. The PTS catalyzes the uptake of carbohydrates and their conversion into their respective phosphoesters during transport. There are four successive phosphoryl transfers in the PTS. Initial autophosphorylation of EI, using PEP as a substrate, is followed by transfer of the phosphoryl group from EI to HPr. EIIA catalyzes the self-phosphoryl transfer from HPr after which the phosphoryl group is transferred to histidine or cysteine residues of EIIB. The sugar is transported through the membrane-bound EIIC and is phosphorylated by the appropriate sugar-specific EIIB.

Interactions and regulation (reference wiring, genes placed by orthology)
LentiSH36_01955 [ptsH] activates LentiSH36_01956 [manXa] by phosphorylation.
LentiSH36_01956 [manXa] is linked to D-Mannose 6-phosphate (relation type not given).
D-Mannose is linked to LentiSH36_01956 [manXa] (relation type not given).
Nitrogen is linked to ptsN (relation type not given).

Genes
LentiSH36_01955: putative phosphocarrier, HPr family [K02784]
LentiSH36_01956: putative PTS system fructose subfamily IIA component [K02793; EC 2.7.1.191]
ptsP (LentiSH36_01885): phosphoenolpyruvate-protein phosphotransferase PtsP [K08484; EC 2.7.3.9]
ptsN (LentiSH36_02862): nitrogen regulatory protein PtsN [K02806; EC 2.7.1.-]
